Organism: Chara braunii
Source: MapMan bin assignment (PLAZA 5.0)

Component ELP1 (1):
CBR_g230

Component ELP3 (1):
CBR_g17965

Component ELP4 (1):
CBR_g30786

Component ELP5 (1):
CBR_g37698

Component ELP6 (1):
CBR_g23354

Associated regulatory component DRL1 (1):
CBR_g32247

MapMan bin: RNA biosynthesis > RNA polymerase II-dependent transcription > transcription elongation > ELONGATOR transcription elongation complex
Identifier: 15.3.5.2
Parent bin: RNA biosynthesis > RNA polymerase II-dependent transcription > transcription elongation
Child terms with annotated genes: RNA biosynthesis > RNA polymerase II-dependent transcription > transcription elongation > ELONGATOR transcription elongation complex > component ELP1 (1); RNA biosynthesis > RNA polymerase II-dependent transcription > transcription elongation > ELONGATOR transcription elongation complex > component ELP3 (1); RNA biosynthesis > RNA polymerase II-dependent transcription > transcription elongation > ELONGATOR transcription elongation complex > component ELP4 (1); RNA biosynthesis > RNA polymerase II-dependent transcription > transcription elongation > ELONGATOR transcription elongation complex > component ELP5 (1); RNA biosynthesis > RNA polymerase II-dependent transcription > transcription elongation > ELONGATOR transcription elongation complex > component ELP6 (1); RNA biosynthesis > RNA polymerase II-dependent transcription > transcription elongation > ELONGATOR transcription elongation complex > associated regulatory component DRL1 (1)
